Organism: Zea mays
Source: MapMan bin assignment (PLAZA 5.0)

Genes assigned to this bin (4):
- LOC100272535 (uncharacterized LOC100272535)
- LOC100217142 (uncharacterized LOC100217142)
- LOC103634898 (protein ALWAYS EARLY 2)
- Zm00001eb121680

MapMan bin: Cell cycle organisation > cell cycle control > regulation > MuvB/DREAM regulatory complexes > component ALY
Identifier: 13.1.2.1.1
Parent bin: Cell cycle organisation > cell cycle control > regulation > MuvB/DREAM regulatory complexes
